Pentose phosphate pathway - Methanothermobacter sp. THM-1
KEGG pathway mthm00030
Organism: Methanothermobacter sp. THM-1 (Prokaryotes > Archaea > Methanobacteriota > Methanothermobacter)
Derived from the reference map by orthology, which does not show that the pathway is active here.
Class: Metabolism > Carbohydrate metabolism

The pentose phosphate pathway is a process of glucose turnover that produces NADPH as reducing equivalents and pentoses as essential parts of nucleotides. There are two different phases in the pathway. One is irreversible oxidative phase in which glucose-6P is converted to ribulose-5P by oxidative decarboxylation, and NADPH is generated. The other is reversible non-oxidative phase in which phosphorylated sugars are interconverted to generate xylulose-5P, ribulose-5P, and ribose-5P. Phosphoribosyl pyrophosphate (PRPP) formed from ribose-5P is an activated compound used in the biosynthesis of histidine and purine/pyrimidine nucleotides. This pathway map also shows the Entner-Doudoroff pathway where 6-P-gluconate is dehydrated and then cleaved into pyruvate and glyceraldehyde-3P.

Pentose phosphate pathway, archaea, fructose-6P => ribose-5P (module M00580, complete in this genome):
1. D-Fructose 6-phosphate <=> D-arabino-Hex-3-ulose 6-phosphate. D-arabino-Hex-3-ulose 6-phosphate <=> D-Fructose 6-phosphate (R05339, EC 5.3.1.27). Catalysed by 6-phospho-3-hexuloisomerase: hxlB (FZP57_00370), hxlB (FZP57_03150).
2. D-arabino-Hex-3-ulose 6-phosphate <=> D-Ribulose 5-phosphate. D-Ribulose 5-phosphate + Formaldehyde <=> D-arabino-Hex-3-ulose 6-phosphate (R05338, EC 4.1.2.43). Catalysed by 3-hexulose-6-phosphate synthase: FZP57_06005; bifunctional enzyme Fae/Hps: FZP57_00015.
3. D-Ribulose 5-phosphate <=> D-Ribose 5-phosphate. D-Ribose 5-phosphate <=> D-Ribulose 5-phosphate (R01056, EC 5.3.1.6). Catalysed by ribose 5-phosphate isomerase A: rpiA (FZP57_04660).

Further reactions:
  D-Fructose 1,6-bisphosphate <=> D-Glyceraldehyde 3-phosphate. D-Fructose 1,6-bisphosphate <=> Glycerone phosphate + D-Glyceraldehyde 3-phosphate (R01068, EC 4.1.2.13). Catalysed by fructose 1,6-bisphosphate aldolase/phosphatase: FZP57_01010; fructose-bisphosphate aldolase / 2-amino-3,7-dideoxy-D-threo-hept-6-ulosonate synthase: FZP57_04495.
  D-Ribose 5-phosphate <=> 5-Phospho-alpha-D-ribose 1-diphosphate. ATP + D-Ribose 5-phosphate <=> AMP + 5-Phospho-alpha-D-ribose 1-diphosphate (R01049, EC 2.7.6.1). Catalysed by ribose-phosphate pyrophosphokinase: FZP57_05505.
  D-Fructose 1,6-bisphosphate => D-Fructose 6-phosphate. D-Fructose 1,6-bisphosphate + H2O <=> D-Fructose 6-phosphate + Orthophosphate (R00762, EC 3.1.3.11). Catalysed by fructose 1,6-bisphosphate aldolase/phosphatase: FZP57_01010.
  alpha-D-Ribose 1-phosphate <=> D-Ribose 5-phosphate (R01057, EC 5.4.2.2). Catalysed by phosphomannomutase / phosphoglucomutase: glmM (FZP57_00545), FZP57_01385.
  2-Deoxy-D-ribose 5-phosphate <=> D-Glyceraldehyde 3-phosphate. 2-Deoxy-D-ribose 5-phosphate <=> D-Glyceraldehyde 3-phosphate + Acetaldehyde (R01066, EC 4.1.2.4). Catalysed by deoxyribose-phosphate aldolase: deoC (FZP57_05670).

Compounds on the reference map, across all species:
Pyruvate; D-Glucose; D-Fructose 6-phosphate; D-Ribose 5-phosphate; D-Glyceraldehyde 3-phosphate; 5-Phospho-alpha-D-ribose 1-diphosphate; D-Ribose; 3-Phospho-D-glycerate; D-Glucono-1,5-lactone; D-Ribulose 5-phosphate; 2-Dehydro-3-deoxy-D-gluconate; beta-D-Glucose; D-Xylulose 5-phosphate; D-Gluconic acid; D-Glycerate; D-Erythrose 4-phosphate; 6-Phospho-D-gluconate; D-Fructose 1,6-bisphosphate; D-Glyceraldehyde; alpha-D-Ribose 1-phosphate; 2-Phospho-D-glycerate; alpha-D-Glucose 6-phosphate; 2-Deoxy-D-ribose 1-phosphate; 2-Deoxy-D-ribose 5-phosphate; D-Ribose 1,5-bisphosphate; beta-D-Glucose 6-phosphate; D-Ribulose 1,5-bisphosphate; 6-Phospho-2-dehydro-D-gluconate; D-Glucono-1,5-lactone 6-phosphate; Deoxyribose; Sedoheptulose; 2-Amino-2-deoxy-D-gluconate; 2-Dehydro-3-deoxy-6-phospho-D-gluconate; Sedoheptulose 7-phosphate; D-arabino-Hex-3-ulose 6-phosphate; 2-Keto-D-gluconic acid; D-Glucosaminate-6-phosphate

Modules complete in this genome:
  PRPP biosynthesis, ribose-5P => PRPP (M00005)
  Pentose phosphate pathway, archaea, fructose-6P => ribose-5P (M00580)

Related pathways:
  Glycolysis / Gluconeogenesis; Pentose and glucuronate interconversions; Galactose metabolism; Purine metabolism; Pyrimidine metabolism; Histidine metabolism; Glyoxylate and dicarboxylate metabolism; Vitamin B6 metabolism
